EMBL GEMs Chlorobium chlorochromatii CaD3: Lysine metabolism
Organism: Chlorobium chlorochromatii CaD3
6 reactions and 3 genes.
The model file names no subsystems; reactions are grouped by the subsystem or pathway that their identifiers have in BiGG, VMH, KEGG or MetaCyc, so a group may be only a fragment of its pathway.

1. Lysine oxygenase (LYSMO), EC 1.13.12.2
   L-Lysine + O2 -> CO2 + H+ + H2O + 5-Aminopentanamide  (cytosol)

2. APENTAMAH, EC 3.5.1.30
   H2O + 5-Aminopentanamide -> 5-Aminopentanoate + Ammonia  (cytosol)

3. 5-aminopentanoate:2-oxoglutarate aminotransferase (APTNAT), EC 2.6.1.48
   2-Oxoglutarate + 5-Aminopentanoate <-> L-Glutamate + 5-Oxopentanoate  (cytosol)

4. Glutarate-semialdehyde:NAD+ oxidoreductase (OXPTNDH), EC 1.2.1.20
   H2O + Nicotinamide adenine dinucleotide + 5-Oxopentanoate -> 2 H+ + Nicotinamide adenine dinucleotide - reduced + Glutarate  (cytosol)
   Genes: WP_011361266.1 or WP_011361376.1

5. Glutaryl-CoA synthetase (GLCOAS), EC 6.2.1.6
   ATP + Coenzyme A + Glutarate -> ADP + Phosphate + Glutaryl-CoA  (cytosol)
   Genes: WP_011361512.1

6. Glutaryl-CoA dehydrogenase (citosol) (GLUTCOADHc), EC 1.3.99.7
   Flavin adenine dinucleotide oxidized + H+ + Glutaryl-CoA -> Crotonoyl-CoA + CO2 + Flavin adenine dinucleotide reduced  (cytosol)

Genes: WP_011361512.1, WP_011361266.1, WP_011361376.1